# Starch and sucrose metabolism - Pectobacterium quasiaquaticum
KEGG pathway pqu00500
Organism: Pectobacterium quasiaquaticum (Prokaryotes > Bacteria > Enterobacteria > Pectobacterium)
Projected from a reference pathway through KEGG orthologs, so not all of it need apply to this organism.
Class: Metabolism > Carbohydrate metabolism

[Glycogen biosynthesis, glucose-1P => glycogen/starch (module M00854, complete in this genome)]
1) D-Glucose 1-phosphate => UDP-glucose. UTP + D-Glucose 1-phosphate <=> Diphosphate + UDP-glucose (R00289, EC 2.7.7.9). Catalysed by UTP--glucose-1-phosphate uridylyltransferase: galU (IG609_009790), IG609_013545.
2) UDP-glucose => Amylose. Reaction R00292. No gene is listed for this step.
3) From the substrate of step 1: D-Glucose 1-phosphate => ADP-glucose. ATP + D-Glucose 1-phosphate <=> Diphosphate + ADP-glucose (R00948, EC 2.7.7.27). Catalysed by glucose-1-phosphate adenylyltransferase: glgC (IG609_018695).
4) ADP-glucose => Amylose. ADP-glucose + Amylose <=> ADP + Amylose (R02421, EC 2.4.1.21). Catalysed by starch synthase: glgA (IG609_018690).
5) Amylose <=> Starch (R02110, EC 2.4.1.18). Catalysed by 1,4-alpha-glucan branching enzyme: glgB (IG609_018705).

[Glycogen degradation, glycogen => glucose-6P (module M00855, complete in this genome)]
1) Starch => D-Glucose 1-phosphate. Starch + Orthophosphate <=> Amylose + D-Glucose 1-phosphate (R02111, EC 2.4.1.1). Catalysed by glycogen phosphorylase: malP (IG609_018660), glgP (IG609_018685); 4-alpha-glucanotransferase: malQ (IG609_018655); glycogen debranching enzyme: glgX (IG609_018700).
2) D-Glucose 1-phosphate <=> D-Glucose 6-phosphate (R08639, EC 5.4.2.2). Catalysed by phosphoglucomutase: pgm (IG609_014135).

[Further reactions]
D-Glucose => D-Glucose 6-phosphate. ATP + D-Glucose <=> ADP + D-Glucose 6-phosphate (R00299, EC 2.7.1.2). Catalysed by glucokinase: glk (IG609_013805).
D-Glucose 6-phosphate <=> D-Fructose 6-phosphate (R00771, EC 5.3.1.9). Catalysed by glucose-6-phosphate isomerase: pgi (IG609_017800).
alpha,alpha'-Trehalose 6-phosphate => D-Glucose + D-Glucose 6-phosphate. H2O + alpha,alpha'-Trehalose 6-phosphate <=> D-Glucose + D-Glucose 6-phosphate (R00837, EC 3.2.1.122). Catalysed by maltose-6'-phosphate glucosidase: IG609_005610.
alpha,alpha-Trehalose => alpha,alpha'-Trehalose 6-phosphate. alpha,alpha-Trehalose + Protein N(pi)-phospho-L-histidine <=> alpha,alpha'-Trehalose 6-phosphate + Protein histidine (R02780, EC 2.7.1.201). Catalysed by sugar PTS system EIIA component: crr (IG609_016100).
Cellobiose => D-Glucose. Cellobiose + H2O <=> 2 D-Glucose (R00306, EC 3.2.1.21). Catalysed by beta-glucosidase: bglX (IG609_012580).
Cellobiose => 6-Phospho-beta-D-glucosyl-(1,4)-D-glucose. Protein N(pi)-phospho-L-histidine + Cellobiose <=> Protein histidine + 6-Phospho-beta-D-glucosyl-(1,4)-D-glucose (R11172, EC 2.7.1.205). Catalysed by cellobiose PTS system EIIA component: IG609_000050, IG609_006050, IG609_016445; cellobiose PTS system EIIB component: IG609_000040, IG609_016430; cellobiose PTS system EIIC component: IG609_000045, IG609_016440.
6-Phospho-beta-D-glucosyl-(1,4)-D-glucose => D-Glucose 6-phosphate + D-Glucose. 6-Phospho-beta-D-glucosyl-(1,4)-D-glucose + H2O <=> D-Glucose + D-Glucose 6-phosphate (R00839, EC 3.2.1.86). Catalysed by 6-phospho-beta-glucosidase: IG609_000055, IG609_000145, ascB (IG609_002805), IG609_010540, ascB (IG609_011920), IG609_013040, IG609_013400, IG609_016235, IG609_016435.
Cellulose => Cellodextrin. Cellulose + H2O <=> Cellulose + Cellodextrin (R11307, EC 3.2.1.4). Catalysed by endoglucanase: IG609_011040.
Cellodextrin => Cellobiose + D-Glucose. Cellodextrin + (n-2) H2O <=> (n-2) D-Glucose + Cellobiose (R02887, EC 3.2.1.21). Catalysed by beta-glucosidase: bglX.
Cellodextrin <=> Cellobiose (R11308, EC 3.2.1.4). Catalysed by endoglucanase: IG609_011040.
Maltose => D-Glucose. Maltose + H2O <=> 2 D-Glucose (R00028, EC 3.2.1.20). Catalysed by alpha-glucosidase: IG609_011090.
Maltose => Maltose 6'-phosphate. Protein N(pi)-phospho-L-histidine + Maltose <=> Protein histidine + Maltose 6'-phosphate (R04111, EC 2.7.1.208). Catalysed by sugar PTS system EIIA component: crr; maltose/glucose PTS system EIICB component: IG609_005615.
Maltose 6'-phosphate => D-Glucose + D-Glucose 6-phosphate. H2O + Maltose 6'-phosphate <=> D-Glucose + D-Glucose 6-phosphate (R00838, EC 3.2.1.122). Catalysed by maltose-6'-phosphate glucosidase: IG609_005610.
Maltose => D-Glucose + Amylose. Amylose + n D-Glucose <=> n Maltose (R05196, EC 2.4.1.25). Catalysed by 4-alpha-glucanotransferase: malQ.
Sucrose => D-Glucose + D-Fructose. Sucrose + H2O <=> D-Fructose + D-Glucose (R00801, EC 3.2.1.20, 3.2.1.26). Catalysed by alpha-glucosidase: IG609_011090; beta-fructofuranosidase: IG609_002050.
D-Fructose => D-Fructose 6-phosphate. ATP + D-Fructose <=> ADP + D-Fructose 6-phosphate (R00760, EC 2.7.1.4). Catalysed by fructokinase: IG609_002065, IG609_016690.
Sucrose => Sucrose 6-phosphate. Sucrose + Protein N(pi)-phospho-L-histidine <=> Sucrose 6-phosphate + Protein histidine (R00811, EC 2.7.1.211). Catalysed by sucrose PTS system EIIBCA or EIIBC component: IG609_002055.
Sucrose 6-phosphate => D-Fructose + D-Glucose 6-phosphate. Sucrose 6-phosphate + H2O <=> D-Fructose + D-Glucose 6-phosphate (R03921, EC 3.2.1.26). Catalysed by beta-fructofuranosidase: IG609_002050.
beta-D-Glucoside => D-Glucose. beta-D-Glucoside + H2O <=> D-Glucose + ROH (R03527, EC 3.2.1.21). Catalysed by beta-glucosidase: bglX.

[Compounds on the reference map, across all species]
UDP-glucose; D-Glucose; D-Fructose 6-phosphate; Sucrose; D-Glucose 6-phosphate; D-Fructose; D-Glucose 1-phosphate; Cellobiose; Maltose; Isomaltose; Starch; Dextran; GDP-glucose; ADP-glucose; CDP-glucose; beta-D-Glucose 1-phosphate; alpha,alpha'-Trehalose 6-phosphate; Amylose; Dextrin; Cellulose; beta-D-Glucoside; 1,3-beta-D-Glucan; Cyclomaltodextrin; alpha,alpha-Trehalose; alpha-D-Glucose 1,6-bisphosphate; Levanbiose; Cellodextrin; Maltodextrin; Sucrose 6'-phosphate; Maltose 6'-phosphate; (2,1-beta-D-Fructosyl)n; 6-Phospho-beta-D-glucosyl-(1,4)-D-glucose; 3-Ketosucrose; Levan; 1-alpha-D-[(1->4)-alpha-D-Glucosyl](n-1)-alpha-D-glucopyranoside; Sucrose 6-phosphate; alpha-Maltose 1-phosphate

[Modules complete in this genome]
Glycogen degradation, glycogen => glucose-6P (M00855)
Glycogen biosynthesis, glucose-1P => glycogen/starch (M00854)

[Related pathways]
Glycolysis / Gluconeogenesis; Mycolic acid biosynthesis; Amino sugar and nucleotide sugar metabolism
